Organism: Rattus norvegicus (translated from human by orthology)

Regulation collected from pathway and interaction resources:
Prkca acts on [this gene product] [PhosphoSite, iPTMnet; PMID 12604245]
Signalling regulators without a cited paper, each acts on [this gene product]: Cdk2, Cdk5 [PhosphoSite]
E2f4 regulates transcription of [this gene product] [HTRIdb, PAZAR, ReMap, DoRothEA confidence B; PMID 17531812, 21247883]
A0A8I5ZMQ8 regulates transcription of [this gene product] [PAZAR, ReMap, DoRothEA confidence B; PMID 21795385]
A6JNT8 regulates transcription of [this gene product] [PAZAR; PMID 19505939]
Esr2 regulates transcription of [this gene product] [PAZAR; PMID 21235772]
Ets1 regulates transcription of [this gene product] [PAZAR, ReMap, DoRothEA confidence B; PMID 20019798]
Fos (Protein c-Fos) regulates transcription of [this gene product] [HOCOMOCO, PAZAR, DoRothEA confidence C; PMID 20139302]
Hnf4a regulates transcription of [this gene product] [HOCOMOCO, PAZAR, DoRothEA confidence C; PMID 21646355]
Mitf regulates transcription of [this gene product] [PAZAR, ReMap, DoRothEA confidence B; PMID 21258399]
Binding partners, no direction known: Atxn1 [HPRD, SPIKE; PMID 16713569]; Kcna2 [BioGRID, HINT, HPRD, IntAct; PMID 8636142, 21357749, 33961781, 10428084]

Target: Kcnab2
Identifier: A0A8I6APC7